Organism: Cognatundibacterium oligocarboniphilum. Proteins placed by automatic annotation (unreviewed entries).

Sub-pathway: FAD from FMN
Step 1 of 1: FAD synthase (EC 2.7.7.2); riboflavin kinase (EC 2.7.1.26). Genes: HV832_15990 (A0A850QR88)
  FMN + ATP + H(+) = FAD + diphosphate [RHEA:17237]
  riboflavin + ATP = FMN + ADP + H(+) [RHEA:14357]

Pathway: FAD biosynthesis (cofactor biosynthesis) in Cognatundibacterium oligocarboniphilum.
